L-histidine biosynthesis in Mesorhizobium sangaii

Class: Amino-acid biosynthesis. Proteins placed by automatic annotation (unreviewed entries).

Sub-pathway: L-histidine from 5-phospho-alpha-D-ribose 1-diphosphate
Step 1 of 9: ATP phosphoribosyltransferase (EC 2.4.2.17). Genes: hisG (HNQ71_001603, A0A841PG76)
  1-(5-phospho-beta-D-ribosyl)-ATP + diphosphate = 5-phospho-alpha-D-ribose 1-diphosphate + ATP [RHEA:18473]
Step 2 of 9: phosphoribosyl-ATP diphosphatase (EC 3.6.1.31). Genes: hisE (HNQ71_002805, A0A841PH99)
  1-(5-phospho-beta-D-ribosyl)-ATP + H2O = 1-(5-phospho-beta-D-ribosyl)-5'-AMP + diphosphate + H(+) [RHEA:22828]
Step 3 of 9: phosphoribosyl-AMP cyclohydrolase (EC 3.5.4.19); phosphoribosyl-ATP diphosphatase (EC 3.6.1.31). Genes: hisI (HNQ71_003593, A0A841PLG3)
  1-(5-phospho-beta-D-ribosyl)-5'-AMP + H2O = 1-(5-phospho-beta-D-ribosyl)-5-[(5-phospho-beta-D-ribosylamino)methylideneamino]imidazole-4-carboxamide [RHEA:20049]
  1-(5-phospho-beta-D-ribosyl)-ATP + H2O = 1-(5-phospho-beta-D-ribosyl)-5'-AMP + diphosphate + H(+) [RHEA:22828]
Step 4 of 9: 1-(5-phosphoribosyl)-5-[(5-phosphoribosylamino)methylideneamino]imidazole-4-carboxamide isomerase (EC 5.3.1.16). Genes: hisA (HNQ71_002802, A0A841P4I0)
  1-(5-phospho-beta-D-ribosyl)-5-[(5-phospho-beta-D-ribosylamino)methylideneamino]imidazole-4-carboxamide = 5-[(5-phospho-1-deoxy-D-ribulos-1-ylimino)methylamino]-1-(5-phospho-beta-D-ribosyl)imidazole-4-carboxamide [RHEA:15469]
Step 5 of 9: imidazole glycerol-phosphate synthase (EC 4.3.2.10). Genes: hisF (HNQ71_002804, A0A841PJ97)
  5-[(5-phospho-1-deoxy-D-ribulos-1-ylimino)methylamino]-1-(5-phospho-beta-D-ribosyl)imidazole-4-carboxamide + L-glutamine = D-erythro-1-(imidazol-4-yl)glycerol 3-phosphate + 5-amino-1-(5-phospho-beta-D-ribosyl)imidazole-4-carboxamide + L-glutamate + H(+) [RHEA:24793]
Step 5 of 9: imidazole glycerol-phosphate synthase (EC 4.3.2.10); glutaminase (EC 3.5.1.2). Genes: hisH (HNQ71_002800, A0A841PNX2)
  5-[(5-phospho-1-deoxy-D-ribulos-1-ylimino)methylamino]-1-(5-phospho-beta-D-ribosyl)imidazole-4-carboxamide + L-glutamine = D-erythro-1-(imidazol-4-yl)glycerol 3-phosphate + 5-amino-1-(5-phospho-beta-D-ribosyl)imidazole-4-carboxamide + L-glutamate + H(+) [RHEA:24793]
  L-glutamine + H2O = L-glutamate + NH4(+) [RHEA:15889]
Step 6 of 9: imidazoleglycerol-phosphate dehydratase (EC 4.2.1.19). Genes: hisB (HNQ71_002798, A0A841P9F2)
  D-erythro-1-(imidazol-4-yl)glycerol 3-phosphate = 3-(imidazol-4-yl)-2-oxopropyl phosphate + H2O [RHEA:11040]
Step 7 of 9: histidinol-phosphate transaminase (EC 2.6.1.9). Genes: hisC (HNQ71_005593, A0A841PGA8), hisC (HNQ71_006594, A0A841PYL1)
  L-histidinol phosphate + 2-oxoglutarate = 3-(imidazol-4-yl)-2-oxopropyl phosphate + L-glutamate [RHEA:23744]
Step 8 of 9: histidinol-phosphatase (EC 3.1.3.15). Genes: HNQ71_005843 (A0A841PD73)
  L-histidinol phosphate + H2O = L-histidinol + phosphate [RHEA:14465]
Step 9 of 9: histidinol dehydrogenase (EC 1.1.1.23). Genes: hisD (HNQ71_001763, A0A841PGM0)
  L-histidinol + 2 NAD(+) + H2O = L-histidine + 2 NADH + 3 H(+) [RHEA:20641]

Not placed at a step:
Other members. Genes: hisZ (HNQ71_001604, A0A841PDP2)
